A KEGG organism pathway
Organism: Corynebacterium uterequi (Prokaryotes > Bacteria > Actinomycetota > Corynebacterium)
Derived from the reference map by orthology, which does not show that the pathway is active here.

Reaction sequence 1:
(1) D-Glucose 1-phosphate => dTDP-glucose. dTTP + D-Glucose 1-phosphate <=> Diphosphate + dTDP-glucose (R02328, EC 2.7.7.24). Catalysed by glucose-1-phosphate thymidylyltransferase: rmlA (CUTER_01070).
(2) dTDP-glucose => dTDP-4-oxo-6-deoxy-D-glucose. dTDP-glucose <=> dTDP-4-oxo-6-deoxy-D-glucose + H2O (R06513, EC 4.2.1.46). Catalysed by dTDP-glucose 4,6-dehydratase: rmlB (CUTER_01080).
(3) dTDP-4-oxo-6-deoxy-D-glucose <=> dTDP-4-dehydro-beta-L-rhamnose (R06514, EC 5.1.3.13). Catalysed by dTDP-4-dehydrorhamnose 3,5-epimerase/reductase: CUTER_01075.
(4) dTDP-4-dehydro-beta-L-rhamnose => dTDP-L-rhamnose. dTDP-L-rhamnose + NADP+ <=> dTDP-4-dehydro-beta-L-rhamnose + NADPH + H+ (R02777, EC 1.1.1.133). Catalysed by dTDP-4-dehydrorhamnose 3,5-epimerase/reductase: CUTER_01075.

Further reactions:
* D-Glucose 1-phosphate <=> D-Glucose 6-phosphate (R08639, EC 5.4.2.2). Catalysed by phosphoglucomutase: pgm (CUTER_09030).
* 1D-myo-Inositol 3-phosphate => myo-Inositol. 1D-myo-Inositol 3-phosphate + H2O <=> myo-Inositol + Orthophosphate (R01187, EC 3.1.3.25). Catalysed by myo-inositol-1(or 4)-monophosphatase: suhB (CUTER_06370), CUTER_07135.
* D-Glucose => D-Glucose 6-phosphate. ATP + D-Glucose <=> ADP + D-Glucose 6-phosphate (R00299, EC 2.7.1.2). Catalysed by glucokinase: glk (CUTER_07495), CUTER_09390.

The pathway described above: Streptomycin biosynthesis - Corynebacterium uterequi
KEGG pathway cut00521
Class: Metabolism > Biosynthesis of other secondary metabolites

Modules complete in this genome:
* dTDP-L-Rha biosynthesis, Glc-1P => dTDP-L-Rha (M00793)
